L-leucine biosynthesis in Avibacterium avium

Class: Amino-acid biosynthesis. Proteins placed by automatic annotation (unreviewed entries).

Sub-pathway: L-leucine from 3-methyl-2-oxobutanoate
Step 1 of 4: 2-isopropylmalate synthase (EC 2.3.3.13). Genes: leuA (NCTC11297_01294, A0A379ARE4)
  3-methyl-2-oxobutanoate + acetyl-CoA + H2O = (2S)-2-isopropylmalate + CoA + H(+) [RHEA:21524]
Step 2 of 4: 3-isopropylmalate dehydratase (EC 4.2.1.33). Genes: leuD (NCTC11297_01291, A0A379ARR1), leuC (NCTC11297_01292, A0A379AS94)
  (2R,3S)-3-isopropylmalate = (2S)-2-isopropylmalate [RHEA:32287]
Step 3 of 4: 3-isopropylmalate dehydrogenase (EC 1.1.1.85). Genes: leuB (NCTC11297_01293, A0A379ARD3)
  (2R,3S)-3-isopropylmalate + NAD(+) = 4-methyl-2-oxopentanoate + CO2 + NADH [RHEA:32271]
Step 4 of 4: branched-chain-amino-acid transaminase (EC 2.6.1.42). Genes: ilvE (NCTC11297_01153, A0A379ARW4)
  L-leucine + 2-oxoglutarate = 4-methyl-2-oxopentanoate + L-glutamate [RHEA:18321]
  L-valine + 2-oxoglutarate = 3-methyl-2-oxobutanoate + L-glutamate [RHEA:24813]
  L-isoleucine + 2-oxoglutarate = (S)-3-methyl-2-oxopentanoate + L-glutamate [RHEA:24801]
